# Fructose and mannose metabolism - Francisella frigiditurris
KEGG pathway frc00051
Organism: Francisella frigiditurris (Prokaryotes > Bacteria > other Gammaproteobacteria > Francisella)
The steps and any description are KEGG's general ones. This genome's genes are matched to them by orthology.
Class: Metabolism > Carbohydrate metabolism

[Reactions]
* D-Fructose 1,6-bisphosphate => D-Fructose 6-phosphate. D-Fructose 1,6-bisphosphate + H2O <=> D-Fructose 6-phosphate + Orthophosphate (R00762, EC 3.1.3.11). Catalysed by fructose-1,6-bisphosphatase II: glpX (KX01_707).
* D-Fructose 1,6-bisphosphate <=> D-Glyceraldehyde 3-phosphate. D-Fructose 1,6-bisphosphate <=> Glycerone phosphate + D-Glyceraldehyde 3-phosphate (R01068, EC 4.1.2.13). Catalysed by fructose-bisphosphate aldolase, class II: fba (KX01_970).
* D-Glyceraldehyde 3-phosphate <=> Glycerone phosphate (R01015, EC 5.3.1.1). Catalysed by triosephosphate isomerase (TIM): tpiA (KX01_359).
* D-Fructose 1-phosphate <=> Glycerone phosphate + D-Glyceraldehyde (R02568, EC 4.1.2.13). Catalysed by fructose-bisphosphate aldolase, class II: fba.
